Lactobacillus namurensis DSM 19117 (Tjmoutinho/Lactobacillus): Alanine, aspartate and glutamate metabolism
Organism: Levilactobacillus namurensis DSM 19117
9 reactions and 8 genes.
The model file names no subsystems; reactions are grouped by the subsystem or pathway that their identifiers have in BiGG, VMH, KEGG or MetaCyc, so a group may be only a fragment of its pathway.

- H2O + NADP + 4-Oxobutanoate → NADPH + Succinate + 2 H+ in the cytosol. Succinate-semialdehyde:NADP+ oxidoreductase (EC 1.2.1.16, 1.2.1.79), encoded by 1423773_._3_._peg_._1880.
- H2O + N-Acetyl-L-aspartate ⇌ Acetate + L-Aspartate in the cytosol. N-Acetyl-L-aspartate amidohydrolase (EC 3.5.1.15), encoded by 1423773_._3_._peg_._651.
- H2O + ATP + L-Aspartate + L-Glutamine → PPi + AMP + L-Glutamate + 2 H+ + L-Asparagine in the cytosol. L-aspartate:L-glutamine amido-ligase (AMP-forming) (EC 6.3.5.4), encoded by 1423773_._3_._peg_._153.
- ATP + NH3 + L-Glutamate → ADP + Phosphate + L-Glutamine + H+ in the cytosol. L-Glutamate:ammonia ligase (ADP-forming) (EC 6.3.1.2), encoded by 1423773_._3_._peg_._570.
- 2-Oxoglutarate + L-Aspartate ⇌ L-Glutamate + Oxaloacetate in the cytosol. L-Aspartate:2-oxoglutarate aminotransferase (EC 2.6.1.1), encoded by 1423773_._3_._peg_._471.
- H2O + L-Asparagine → NH3 + L-Aspartate in the cytosol. L-Asparagine amidohydrolase (EC 3.5.1.1, 3.5.1.38), encoded by 1423773_._3_._peg_._405.
- ATP + NH3 + L-Aspartate → PPi + AMP + 2 H+ + L-Asparagine in the cytosol. L-Aspartate:ammonia ligase (AMP-forming) (EC 6.3.1.1, 6.3.5.4), encoded by 1423773_._3_._peg_._1079.
- H2O + NAD + 4-Oxobutanoate → NADH + Succinate + 2 H+ in the cytosol. Succinate-semialdehyde:NAD+ oxidoreductase (EC 1.2.1.16, 1.2.1.24), encoded by 1423773_._3_._peg_._1880.
- H2O + 2 ATP + CO2 + NH3 ⇌ 2 ADP + Phosphate + 3 H+ + Carbamoylphosphate in the cytosol. Carbon-dioxide:ammonia ligase (ADP-forming,carbamate-phosphorylating) (EC 6.3.4.16, 6.3.4.16-), encoded by 1423773_._3_._peg_._1770.

Genes: 1423773_._3_._peg_._1880, 1423773_._3_._peg_._153, 1423773_._3_._peg_._651, 1423773_._3_._peg_._1079, 1423773_._3_._peg_._570, 1423773_._3_._peg_._1770, 1423773_._3_._peg_._471, 1423773_._3_._peg_._405